Organism: Carpinus fangiana
Source: MapMan bin assignment (PLAZA 5.0)

Genes assigned to this bin (2):
- Cfa009034
- Cfa012532

MapMan bin: Coenzyme metabolism > iron-sulfur cluster assembly machinery > cytosolic CIA system > transfer phase > carrier protein (CIA2/AE7)
Identifier: 7.11.3.2.2
Parent bin: Coenzyme metabolism > iron-sulfur cluster assembly machinery > cytosolic CIA system > transfer phase
